A KEGG organism pathway
Organism: Corynebacterium aquilae (Prokaryotes > Bacteria > Actinomycetota > Corynebacterium)
The steps and any description are KEGG's general ones. This genome's genes are matched to them by orthology.

[Reaction sequence 1]
1. Decaprenol phosphate + UDP-N-acetyl-D-glucosamine => GlcNAc-pyrophosphoryldecaprenol. UDP-N-acetyl-D-glucosamine + Decaprenol phosphate <=> UMP + GlcNAc-pyrophosphoryldecaprenol (R12075, EC 2.7.8.35). Catalysed by UDP-GlcNAc:undecaprenyl-phosphate/decaprenyl-phosphate GlcNAc-1-phosphate transferase: CAQU_05195.
2. GlcNAc-pyrophosphoryldecaprenol + dTDP-L-rhamnose => Rhamnosyl-N-acetyl-glucosaminyl-decaprenyl diphosphate. dTDP-L-rhamnose + GlcNAc-pyrophosphoryldecaprenol <=> dTDP + Rhamnosyl-N-acetyl-glucosaminyl-decaprenyl diphosphate (R12077, EC 2.4.1.289). Catalysed by N-acetylglucosaminyl-diphospho-decaprenol L-rhamnosyltransferase: CAQU_02835.
3. Rhamnosyl-N-acetyl-glucosaminyl-decaprenyl diphosphate + UDP-alpha-D-galactofuranose => Glycolipid 3. UDP-alpha-D-galactofuranose + Rhamnosyl-N-acetyl-glucosaminyl-decaprenyl diphosphate <=> UDP + Glycolipid 3 (R12078, EC 2.4.1.287). Catalysed by rhamnopyranosyl-N-acetylglucosaminyl-diphospho-decaprenol beta-1,3/1,4-galactofuranosyltransferase: CAQU_00445.
4. Glycolipid 3 => Glycolipid 4. UDP-alpha-D-galactofuranose + Glycolipid 3 <=> UDP + Glycolipid 4 (R12079, EC 2.4.1.287). Catalysed by rhamnopyranosyl-N-acetylglucosaminyl-diphospho-decaprenol beta-1,3/1,4-galactofuranosyltransferase: CAQU_00445.
5. Glycolipid 4 => Glycolipid 5. UDP-alpha-D-galactofuranose + Glycolipid 4 <=> UDP + Glycolipid 5 (R12080, EC 2.4.1.288). Catalysed by galactofuranosylgalactofuranosylrhamnosyl-N-acetylglucosaminyl-diphospho-decaprenol beta-1,5/1,6-galactofuranosyltransferase: CAQU_11920.

[Further reactions]
* AGP + Trehalose monomycolate => mAGP. Trehalose monomycolate + AGP <=> alpha,alpha-Trehalose + mAGP (R13278, EC 2.3.1.-). Catalysed by diacylglycerol O-acyltransferase / trehalose O-mycolyltransferase / mycolyltransferase Ag85: CAQU_00185, CAQU_11905.

[Other genes on the map]
* CAQU_00415: membrane protein [K13686; EC 2.4.2.46]
* CAQU_02820: LytR family transcriptional regulator [K27775]

This pathway is Arabinogalactan biosynthesis - Mycobacterium - Corynebacterium aquilae.
KEGG pathway caqu00572
Class: Metabolism > Glycan biosynthesis and metabolism

[Modules complete in this genome]
* Galactofuranan biosynthesis, decaprenyl phosphate + UDP-GlcNAc (+ dTDP-Rha/UDP-Galf) => GL-5 (M00888)
